Tetrahydrofolate biosynthesis in Candolleomyces aberdarensis

Class: Cofactor biosynthesis. Proteins placed by automatic annotation (unreviewed entries).

Sub-pathway: 7,8-dihydrofolate from 2-amino-4-hydroxy-6-hydroxymethyl-7,8-dihydropteridine diphosphate and 4-aminobenzoate
Step 1 of 2: dihydropteroate synthase (EC 2.5.1.15); 2-amino-4-hydroxy-6-hydroxymethyldihydropteridine diphosphokinase (EC 2.7.6.3). Genes: EST38_g8198 (A0A4Q2DDT7)
  (7,8-dihydropterin-6-yl)methyl diphosphate + 4-aminobenzoate = 7,8-dihydropteroate + diphosphate [RHEA:19949]
  6-hydroxymethyl-7,8-dihydropterin + ATP = (7,8-dihydropterin-6-yl)methyl diphosphate + AMP + H(+) [RHEA:11412]

Not placed at a step:
Other members. Genes: EST38_g10341 (A0A4Q2D8B4), EST38_g9635 (A0A4Q2DA44)
